# ARNT
Organism: Homo sapiens

Predicted complexes listed under this subunit:
- ARNT, NPAS1 [hu.MAP2]
- ARNT, FOXR2, NPAS1 [hu.MAP2]
- ARNT, SIM1, SIM2, NPAS3, ABCC12, ARNT2 [hu.MAP3]